Organism: Oryza sativa Japonica Group
Source: MapMan bin assignment (MapMan store resource 541)

CFM-type factor families (5):
- LOC4324537 (CRS2-associated factor 1, chloroplastic-like)
- LOC4326994 (CRS2-associated factor 2, chloroplastic)
- LOC4345375 (chloroplastic group IIA intron splicing facilitator CRS1, chloroplastic-like)
- LOC4349098 (uncharacterized LOC4349098)
- LOC4350825 (CRM-domain containing factor CFM3, chloroplastic/mitochondrial-like)

Group-II intron helicase (1):
LOC4334649

Factor (1):
- LOC4338743 (Transcription termination factor MTERF4, chloroplastic)

Factor (1):
LOC4343537

Factor (2):
LOC4323881, LOC4339520

Group-II intron helicase (1):
- LOC4330670 (DExH-box ATP-dependent RNA helicase DExH15 chloroplastic)

Factor (1):
- LOC4329703 (pentatricopeptide repeat-containing protein At1g09900)

Factor (1):
LOC107276689

Factor (1):
LOC4336558

Factor (2):
LOC107277421, LOC4331763

MRNA factor (1):
- LOC4325508 (pentatricopeptide repeat-containing protein At1g30610, chloroplastic)

Factor (1):
LOC4330440

Factor (4):
LOC4330635, LOC4336989, LOC4337079, LOC4343818

Factor (1):
- LOC4327403 (pentatricopeptide repeat-containing protein At5g39980, chloroplastic)

Factor (2):
- LOC4328440 (pentatricopeptide repeat-containing protein At2g35130)
- LOC4339890 (pentatricopeptide repeat-containing protein At5g27270)

Factor (1):
- LOC4334814 (pentatricopeptide repeat-containing protein At4g25270, chloroplastic)

Factor (1):
- LOC_Os02g22070

Factor (1):
LOC4342717

Factor (1):
LOC4337454

Maturase (3):
LOC_Os04g16734, p0c383|matk_orysj, LOC_Os10g21194

Ribonuclease (1):
LOC4327567

Basal factor (1):
LOC4339664

MapMan bin: RNA processing > organelle machinery > pre-RNA splicing > plastidial RNA splicing
Identifier: 16.6.1.1
Parent bin: RNA processing > organelle machinery > pre-RNA splicing
Child terms with annotated genes: RNA processing > organelle machinery > pre-RNA splicing > plastidial RNA splicing > CFM-type splicing factor families (5); RNA processing > organelle machinery > pre-RNA splicing > plastidial RNA splicing > group-II intron splicing RNA helicase (RH3) (1); RNA processing > organelle machinery > pre-RNA splicing > plastidial RNA splicing > splicing factor (mTERF4) (1); RNA processing > organelle machinery > pre-RNA splicing > plastidial RNA splicing > splicing factor (THA8) (1); RNA processing > organelle machinery > pre-RNA splicing > plastidial RNA splicing > splicing factor (cPTH ) (2); RNA processing > organelle machinery > pre-RNA splicing > plastidial RNA splicing > group-II intron splicing RNA helicase (ISE2) (1); RNA processing > organelle machinery > pre-RNA splicing > plastidial RNA splicing > splicing factor (WSL4) (1); RNA processing > organelle machinery > pre-RNA splicing > plastidial RNA splicing > splicing factor (PBF2) (1); RNA processing > organelle machinery > pre-RNA splicing > plastidial RNA splicing > splicing factor (CRR16) (1); RNA processing > organelle machinery > pre-RNA splicing > plastidial RNA splicing > splicing factor (U18-L8) (2); RNA processing > organelle machinery > pre-RNA splicing > plastidial RNA splicing > mRNA processing factor (SOT5) (1); RNA processing > organelle machinery > pre-RNA splicing > plastidial RNA splicing > splicing factor (OTP51) (1); RNA processing > organelle machinery > pre-RNA splicing > plastidial RNA splicing > organelle RNA splicing factor (APO) (4); RNA processing > organelle machinery > pre-RNA splicing > plastidial RNA splicing > splicing factor (PDM3) (1); RNA processing > organelle machinery > pre-RNA splicing > plastidial RNA splicing > splicing factor (PDM4) (2); RNA processing > organelle machinery > pre-RNA splicing > plastidial RNA splicing > splicing factor (OTP70) (1); RNA processing > organelle machinery > pre-RNA splicing > plastidial RNA splicing > splicing factor (HPE1) (1); RNA processing > organelle machinery > pre-RNA splicing > plastidial RNA splicing > trans-splicing factor (EMB2654) (1); RNA processing > organelle machinery > pre-RNA splicing > plastidial RNA splicing > trans-splicing factor (PPR4) (1); RNA processing > organelle machinery > pre-RNA splicing > plastidial RNA splicing > maturase (MatK) (3); RNA processing > organelle machinery > pre-RNA splicing > plastidial RNA splicing > ribonuclease (RNC1) (1); RNA processing > organelle machinery > pre-RNA splicing > plastidial RNA splicing > basal splicing factor (WTF1) (1)
